One subsystem of EMBL GEMs Xylella fastidiosa 9a5c, a genome-scale metabolic model of Xylella fastidiosa 9a5c: 3 reactions.
The model file names no subsystems; reactions are grouped by the subsystem or pathway that their identifiers have in BiGG, VMH, KEGG or MetaCyc, so a group may be only a fragment of its pathway.

1. Galactose 1 phosphate uridylyltransferase, EC 2.7.7.64
   Alpha-D-Galactose 1-phosphate + H+ + UTP <=> Diphosphate + UDPgalactose  (cytosol)

2. Beta-glucuronidase (tryptophanyl)
   H2O + Tryptophanyl-beta-D-glucuronide => D-Glucuronate + H+ + L-Tryptophan  (cytosol)

3. Glucuronosyltransferase (tryptophanyl)
   L-Tryptophan + UDP-D-glucuronate <=> UDP + Tryptophanyl-beta-D-glucuronide  (cytosol)

Subsystem: Galactose metabolism